Brassinosteroid signaling

Organism: Oryza sativa Indica Group
Source: Plant Reactome R-OSI-5632095; GO: brassinosteroid mediated signaling pathway (GO:0009742)

Inferred computationally, by protein orthology, from the curated rice pathway; names of forms and residue numbers follow that pathway's proteins.

Part of: Hormone signaling, transport, and metabolism; Regulation of seed size

Steps (the source gives no order; links and order are inferred where one step's product is used by another):

Step 1: OsBSU is phosphorylated
Reaction: BGIOSGA035823 => phospho-BGIOSGA035823
Compartment: cytosol
Catalysed by: phosphorylated OsBSK [plasma membrane], protein serine/threonine kinase activity (EC 2.7.11.-)
Where:
  phospho-BGIOSGA035823: with O-phospho-L-serine
  phosphorylated OsBSK = any of phospho-BGIOSGA033481, phospho-BGIOSGA011781, phospho-BGIOSGA033386
  phospho-BGIOSGA033481: with O-phospho-L-serine
  phospho-BGIOSGA011781: with O-phospho-L-serine
  phospho-BGIOSGA033386: with O-phospho-L-serine
Next: step 2

Step 2: phosphorylated BSU transported to nucleus
Reaction: phospho-BGIOSGA035823 [cytosol] => phospho-BGIOSGA035823 [nucleoplasm]
Next: step 3

Step 3: Phospho GSK is dephosphorylated
Reaction: phosphorylated BGIOSGA002161 => BGIOSGA002161
Compartment: nucleoplasm
Catalysed by: phospho-BGIOSGA035823, phosphatase activity (EC 3.1.3)
Next: step 5

Step 4: Transcription of BZR
Outputs: BZR/BES
Compartment: nucleoplasm
Where:
  BZR/BES = any of BZR1, BGIOSGA002172, BGIOSGA006827
Next: step 5, step 10, step 9, step 11, step 12, step 13

Step 5: BZR/BES is phosphorylated
Reaction: BZR/BES => phosphoprylated BZR/BES
Compartment: nucleoplasm
Catalysed by: BGIOSGA002161, protein serine/threonine kinase activity (EC 2.7.11.-)
Activated by: 14-3-3/Phosphorylated BZR complex [cytosol]
Where:
  phosphoprylated BZR/BES = any of phospho-BGIOSGA024018 (BZR1), phospho-BGIOSGA002172, phospho-BGIOSGA006827
  phospho-BGIOSGA024018 (BZR1): with O-phospho-L-serine
  phospho-BGIOSGA002172: with O-phospho-L-serine
  phospho-BGIOSGA006827: with O-phospho-L-serine
  14-3-3/Phosphorylated BZR complex = complex of 14-3-3, phosphoprylated BZR/BES
  14-3-3 = any of BGIOSGA013429, BGIOSGA002981, BGIOSGA008496, BGIOSGA016551, BGIOSGA026944, BGIOSGA028862, BGIOSGA036456
Next: step 6, step 8

Step 6: Phosphorylated BZR/BES transportd to the cytosol
Reaction: phosphoprylated BZR/BES [nucleoplasm] => phosphoprylated BZR/BES [cytosol]
Next: step 7

Step 7: 14-3-3 retains Phospho BZR/BES in cytosol
Reaction: 14-3-3 + phosphoprylated BZR/BES => 14-3-3/Phosphorylated BZR complex
Compartment: cytosol
Negative regulators: 14-3-3/Phospho BKI1 complex
Where:
  14-3-3/Phospho BKI1 complex = complex of 14-3-3, Ghost homologue of Phospho BKI1
Next: step 5

Step 8: Phospho BZR/BES is dephosphorylated
Reaction: phosphoprylated BZR/BES => BZR/BES
Compartment: nucleoplasm
Catalysed by: PP2A, phosphoprotein phosphatase activity (EC 3.1.3.55)
Where:
  PP2A = any of BGIOSGA011381, BGIOSGA004246, OsI_006296, BGIOSGA013925, BGIOSGA030440, BGIOSGA033127, PP2A1, BGIOSGA013766, PP2A4
Next: step 5, step 10, step 9, step 11, step 12, step 13

Step 9: transcription of ILI1
Outputs: ILI1
Compartment: nucleoplasm
Activated by: BZR/BES
Next: step 10

Step 10: transcription of IBH1
Outputs: BGIOSGA014179
Compartment: nucleoplasm
Negative regulators: BZR/BES | ILI1

Step 11: BZR recruits TPR
Reaction: BZR/BES + TPL/TPR => BZR/TPR
Compartment: nucleoplasm
Where:
  TPL/TPR = any of BGIOSGA001977, BGIOSGA028033, BGIOSGA011089
  BZR/TPR = complex of BZR/BES, TPL/TPR

Step 12: BZR interacts with PIF4
Reaction: BZR/BES + PIF4 like => BZR/PIF4
Compartment: nucleoplasm
Where:
  PIF4 like = any of BGIOSGA037772, BGIOSGA025137, BGIOSGA013672
  BZR/PIF4 = complex of BZR/BES, PIF4 like

Step 13: BIM1 like interacts with BZR
Reaction: BIM1 like + BZR/BES => BZR/BIM1
Compartment: nucleoplasm
Where:
  BIM1 like = any of BGIOSGA030958, BGIOSGA005697
  BZR/BIM1 = complex of BIM1 like, BZR/BES

Step 14: Transcription of DLT
Outputs: BGIOSGA022020
Compartment: nucleoplasm

Step 15: Transcription of WRKY
Outputs: WRKY
Compartment: nucleoplasm
Where:
  WRKY = any of BGIOSGA004027, BGIOSGA034612

Members (37): BGIOSGA001977, BGIOSGA002161, BGIOSGA002172, BGIOSGA002981, BGIOSGA004027, BGIOSGA004246, BGIOSGA005697, BGIOSGA006827, BGIOSGA008496, BGIOSGA011089, BGIOSGA011381, BGIOSGA011781, BGIOSGA013429, BGIOSGA013672, BGIOSGA013766, BGIOSGA013925, BGIOSGA014179, BGIOSGA016551, BGIOSGA022020, BGIOSGA025137, BGIOSGA026944, BGIOSGA028033, BGIOSGA028862, BGIOSGA030440, BGIOSGA030958, BGIOSGA033127, BGIOSGA033386, BGIOSGA033481, BGIOSGA034612, BGIOSGA035823, BGIOSGA036456, BGIOSGA037772, BZR1, ILI1, OsI_006296, PP2A1, PP2A4